Seita.8G123100 targets
Setaria italica, PlantRegMap

Method: promoter scan with the factor's binding motif, no further support

Genes with the motif in their promoter (429):
Seita.6G239500, Seita.1G142000, Seita.6G096400, Seita.7G055600, Seita.4G283800, Seita.7G091400, Seita.9G269700, Seita.5G339800, Seita.6G125800, Seita.6G209300, Seita.9G063300, Seita.8G235200, Seita.3G303600, Seita.1G097100, Seita.5G016400, Seita.4G242400, Seita.4G102800, Seita.6G098900, Seita.9G354500, Seita.9G014400, Seita.5G252800, Seita.8G133000, Seita.2G007500, Seita.7G252000, Seita.9G270100,
Seita.2G142500, Seita.9G408900, Seita.8G036100, Seita.9G281600, Seita.3G136600, Seita.9G016800, Seita.4G052000, Seita.7G203200, Seita.9G279800, Seita.4G113900, Seita.6G066000, Seita.8G074800, Seita.9G125300, Seita.9G362100, Seita.9G462100, Seita.7G067800, Seita.9G579400, Seita.2G041200, Seita.6G139200, Seita.6G096700, Seita.5G112300, Seita.9G285600, Seita.7G242600, Seita.4G173300, Seita.1G039100,
Seita.2G125600, Seita.1G285100, Seita.2G116100, Seita.4G112300, Seita.9G086900, Seita.2G162600, Seita.6G085300, Seita.8G087700, Seita.6G174500, Seita.9G253500, Seita.6G091700, Seita.3G294600, Seita.2G404800, Seita.3G141700, Seita.3G069700, Seita.3G337700, Seita.5G049100, Seita.3G272400, Seita.8G193500, Seita.4G050600, Seita.3G313200, Seita.5G278400, Seita.5G442900, Seita.3G141800, Seita.9G308900,
Seita.4G134600, Seita.3G314300, Seita.7G142400, Seita.1G370600, Seita.3G040400, Seita.3G295800, Seita.2G125200, Seita.6G201000, Seita.5G269500, Seita.J012000, Seita.4G046100, Seita.9G297100, Seita.9G332300, Seita.8G146600, Seita.9G295700, Seita.7G246600, Seita.2G028000, Seita.9G555000, Seita.1G195300, Seita.4G045400, Seita.1G167000, Seita.9G341100, Seita.6G240700, Seita.5G146200, Seita.6G244000,
Seita.3G294800, Seita.5G335100, Seita.2G090600, Seita.1G049200, Seita.3G346100, Seita.7G090000, Seita.2G128300, Seita.9G202600, Seita.3G192600, Seita.2G165800, Seita.7G287800, Seita.4G036000, Seita.6G233700, Seita.7G093400, Seita.1G123600, Seita.8G241100, Seita.3G050700, Seita.5G238700, Seita.4G226600, Seita.3G073300, Seita.5G463700, Seita.8G044700, Seita.2G039000, Seita.5G419600, Seita.2G283100,
Seita.7G310100, Seita.4G137500, Seita.3G336300, Seita.3G336500, Seita.1G032000, Seita.2G090700, Seita.6G147800, Seita.9G205200, Seita.1G258600, Seita.2G056600, Seita.3G247600, Seita.2G072600, Seita.7G320800, Seita.9G383000, Seita.2G019200, Seita.6G153600, Seita.9G019500, Seita.9G085400, Seita.2G128100, Seita.3G152200, Seita.4G124300, Seita.4G265200, Seita.7G204900, Seita.1G134700, Seita.J022200,
Seita.7G103600, Seita.8G192600, Seita.2G205100, Seita.8G094400, Seita.1G038700, Seita.4G196200, Seita.2G369000, Seita.8G085500, Seita.3G109000, Seita.4G071200, Seita.9G120700, Seita.8G054200, Seita.1G014800, Seita.2G041000, Seita.5G112200, Seita.7G158200, Seita.6G130800, Seita.1G331200, Seita.9G471400, Seita.7G321100, Seita.9G290100, Seita.3G344500, Seita.4G172400, Seita.4G044700, Seita.8G170700,
Seita.2G267900, Seita.3G213100, Seita.9G449500, Seita.1G012200, Seita.1G368800, Seita.2G118800, Seita.9G558200, Seita.3G235800, Seita.9G436100, Seita.4G291100, Seita.2G242300, Seita.8G066000, Seita.3G266200, Seita.2G000400, Seita.5G456300, Seita.1G348200, Seita.7G055300, Seita.2G182900, Seita.2G054800, Seita.9G414100, Seita.4G154300, Seita.1G122400, Seita.8G247300, Seita.7G037300, Seita.2G150500,
Seita.4G156800, Seita.5G269900, Seita.3G185800, Seita.4G247400, Seita.1G307800, Seita.8G023100, Seita.2G040600, Seita.7G056400, Seita.8G030800, Seita.5G042800, Seita.1G366900, Seita.9G157200, Seita.7G315800, Seita.2G298000, Seita.6G086400, Seita.2G054600, Seita.2G049800, Seita.1G369100, Seita.8G066400, Seita.6G216400, Seita.9G297200, Seita.2G404900, Seita.4G214400, Seita.7G313100, Seita.8G152400,
Seita.7G140100, Seita.5G433300, Seita.3G040600, Seita.5G002300, Seita.4G238300, Seita.3G043500, Seita.9G381900, Seita.5G215900, Seita.2G108000, Seita.9G057200, Seita.1G030500, Seita.4G285700, Seita.8G120700, Seita.2G348600, Seita.8G198400, Seita.4G137600, Seita.1G102100, Seita.1G258500, Seita.5G090000, Seita.7G221500, Seita.4G185400, Seita.5G454300, Seita.7G066200, Seita.1G032700, Seita.6G145000,
Seita.5G449500, Seita.2G262600, Seita.3G403900, Seita.6G062000, Seita.2G046400, Seita.1G344500, Seita.7G150500, Seita.2G153100, Seita.3G044000, Seita.7G118200, Seita.4G130300, Seita.8G074000, Seita.2G136600, Seita.2G375800, Seita.6G145600, Seita.5G146100, Seita.2G115600, Seita.3G333400, Seita.2G160400, Seita.1G071500, Seita.6G236400, Seita.5G306300, Seita.7G245000, Seita.9G390600, Seita.1G092200,
Seita.9G372300, Seita.7G037400, Seita.6G034800, Seita.2G119200, Seita.4G028600, Seita.2G168000, Seita.J004200, Seita.4G087400, Seita.8G184600, Seita.6G149500, Seita.9G292900, Seita.3G087700, Seita.4G067400, Seita.2G346200, Seita.9G127100, Seita.2G394100, Seita.2G437900, Seita.7G103500, Seita.1G310800, Seita.7G043500, Seita.7G267800, Seita.5G124800, Seita.9G418700, Seita.2G172700, Seita.8G215900,
Seita.5G080700, Seita.2G334000, Seita.7G124700, Seita.2G062800, Seita.2G086200, Seita.2G307000, Seita.7G176600, Seita.1G139300, Seita.9G307100, Seita.2G040900, Seita.2G169900, Seita.3G279100, Seita.7G090300, Seita.3G292500, Seita.6G185400, Seita.7G013500, Seita.7G061400, Seita.8G148100, Seita.9G103900, Seita.5G125200, Seita.1G176200, Seita.9G104400, Seita.6G112100, Seita.6G043000, Seita.5G214100,
Seita.5G208400, Seita.2G125400, Seita.7G208300, Seita.5G181500, Seita.3G352800, Seita.2G000700, Seita.7G037900, Seita.6G246200, Seita.5G195900, Seita.9G491300, Seita.5G150200, Seita.4G214300, Seita.8G194800, Seita.4G047800, Seita.3G392200, Seita.3G075900, Seita.5G203700, Seita.4G132500, Seita.2G114500, Seita.4G221700, Seita.2G330200, Seita.3G032200, Seita.2G041300, Seita.3G202300, Seita.3G006900,
Seita.3G067900, Seita.9G575900, Seita.5G009500, Seita.3G362200, Seita.6G010800, Seita.9G091800, Seita.8G136500, Seita.3G033200, Seita.9G511400, Seita.5G308900, Seita.5G269800, Seita.2G128800, Seita.5G220200, Seita.5G150500, Seita.9G570600, Seita.9G415000, Seita.4G125700, Seita.9G366700, Seita.9G549300, Seita.7G186900, Seita.8G211000, Seita.3G152300, Seita.9G281500, Seita.4G202400, Seita.J003200,
Seita.5G113500, Seita.9G262100, Seita.8G090200, Seita.9G083300, Seita.5G262700, Seita.3G150300, Seita.2G218500, Seita.1G005500, Seita.7G226800, Seita.2G017000, Seita.8G178400, Seita.9G070000, Seita.1G017900, Seita.1G353000, Seita.3G095100, Seita.9G501300, Seita.4G202500, Seita.8G051100, Seita.9G188200, Seita.2G114700, Seita.1G335800, Seita.4G206100, Seita.6G163300, Seita.9G575800, Seita.5G306400,
Seita.9G290400, Seita.1G355200, Seita.9G155900, Seita.5G341500, Seita.2G040700, Seita.3G261900, Seita.6G018000, Seita.7G196100, Seita.5G007100, Seita.2G402000, Seita.1G245200, Seita.7G245900, Seita.8G216300, Seita.9G407300, Seita.8G184200, Seita.8G217600, Seita.5G319800, Seita.8G200600, Seita.5G001000, Seita.2G022800, Seita.6G090300, Seita.8G120200, Seita.9G103700, Seita.9G465000, Seita.3G274900,
Seita.8G145000, Seita.9G002900, Seita.2G198100, Seita.3G328000
